Sec pathway in Jonquetella anthropi DSM 22815

Genome GCF_000237805.1 (Synergistota); 7 of 9 orthologous groups present.

- SecA, Preprotein translocase subunit SecA (COG0653): JONANDRAFT_RS06085 (WP_008523186.1, 949 aa)
- SecB, Preprotein translocase subunit SecB (COG1952): JONANDRAFT_RS06480 (WP_008521763.1, 152 aa)
- SecE, Preprotein translocase subunit SecE (COG0690): JONANDRAFT_RS05195 (WP_008521494.1, 59 aa)
- SecY, Preprotein translocase subunit SecY (COG0201): JONANDRAFT_RS05320 (WP_008521516.1, 432 aa)
- Srp, Signal recognition particle GTPase Srp/Ffh (COG0541): JONANDRAFT_RS03200 (WP_008522763.1, 453 aa)
- FtsY, Signal recognition particle GTPase FtsY (COG0552): JONANDRAFT_RS05130 (WP_008521481.1, 309 aa)
- YidC, Membrane protein insertase Oxa1/YidC/SpoIIIJ (COG0706): JONANDRAFT_RS03125 (WP_233417422.1, 244 aa)
Not found in this genome: SecG (COG1314), Oxa1 (COG1422)
